# Nucleotide metabolism > purines > GMP biosynthesis > IMP dehydrogenase (IMPDH)

Organism: Brachypodium distachyon
Source: MapMan bin assignment (PLAZA 5.0)

Genes assigned to this bin (1):
- LOC100827925 (inosine-5'-monophosphate dehydrogenase)

Identifier: 6.1.2.2
Parent bin: Nucleotide metabolism > purines > GMP biosynthesis
